A KEGG organism pathway
Organism: Natronosalvus rutilus (Prokaryotes > Archaea > Methanobacteriota > Natronosalvus)
Genes are placed on KEGG's reference pathway by orthology. The organism may not use every step.

[Reaction sequence 1 (genes listed for only part of it)]
Step 1: Glycine + NAD+ => ADP-5-ethyl-4-methylthiazole-2-carboxylate. NAD+ + Glycine + Hydrogen sulfide <=> Nicotinamide + ADP-5-ethyl-4-methylthiazole-2-carboxylate + 3 H2O (R12026, EC 2.4.2.59). Catalysed by sulfide-dependent adenosine diphosphate thiazole synthase: NGM29_17530.
Step 2: ADP-5-ethyl-4-methylthiazole-2-carboxylate => 2-(2-Carboxy-4-methylthiazol-5-yl)ethyl phosphate. Reaction R10711. No gene is listed for this step.
Step 3: New starting compound: Aminoimidazole ribotide => 4-Amino-2-methyl-5-(phosphooxymethyl)pyrimidine. Aminoimidazole ribotide + S-Adenosyl-L-methionine <=> 4-Amino-2-methyl-5-(phosphooxymethyl)pyrimidine + 5'-Deoxyadenosine + L-Methionine + Formate + CO (R03472, EC 4.1.99.17). Catalysed by phosphomethylpyrimidine synthase: thiC (NGM29_10015).
Step 4: 4-Amino-2-methyl-5-(phosphooxymethyl)pyrimidine => 4-Amino-5-hydroxymethyl-2-methylpyrimidine diphosphate. Reaction R04509. No gene is listed for this step.
Step 5: 4-Amino-5-hydroxymethyl-2-methylpyrimidine diphosphate + 2-(2-Carboxy-4-methylthiazol-5-yl)ethyl phosphate => Thiamin monophosphate. 4-Amino-5-hydroxymethyl-2-methylpyrimidine diphosphate + 2-(2-Carboxy-4-methylthiazol-5-yl)ethyl phosphate <=> Thiamin monophosphate + Diphosphate + CO2 (R10712, EC 2.5.1.3). Catalysed by thiamine-phosphate pyrophosphorylase: thiE (NGM29_14895).
Step 6: Thiamin monophosphate => Thiamin diphosphate. ATP + Thiamin monophosphate <=> ADP + Thiamin diphosphate (R00617, EC 2.7.4.16). Catalysed by thiamine-monophosphate kinase: thiL (NGM29_04720).

[Further reactions]
* Adenylyl-[sulfur-carrier protein] => Thiocarboxy-[sulfur-carrier protein]. [Enzyme]-S-sulfanylcysteine + Adenylyl-[sulfur-carrier protein] + Reduced acceptor <=> AMP + Thiocarboxy-[sulfur-carrier protein] + [Enzyme]-cysteine + Acceptor (R07461, EC 2.8.1.4). Catalysed by tRNA uracil 4-sulfurtransferase: NGM29_10065.
* 4-Amino-5-hydroxymethyl-2-methylpyrimidine diphosphate + 4-Methyl-5-(2-phosphooxyethyl)thiazole => Thiamin monophosphate. 4-Amino-5-hydroxymethyl-2-methylpyrimidine diphosphate + 4-Methyl-5-(2-phosphooxyethyl)thiazole <=> Diphosphate + Thiamin monophosphate (R03223, EC 2.5.1.3). Catalysed by thiamine-phosphate pyrophosphorylase: thiE.
* Thiamin diphosphate => Thiamin triphosphate. Thiamin diphosphate + ADP <=> Thiamin triphosphate + AMP (R11319, EC 2.7.4.3). Catalysed by adenylate kinase: NGM29_09500.
* Thiamine => 4-Amino-5-hydroxymethyl-2-methylpyrimidine + 5-(2-Hydroxyethyl)-4-methylthiazole. Thiamine + H2O <=> 4-Amino-5-hydroxymethyl-2-methylpyrimidine + 5-(2-Hydroxyethyl)-4-methylthiazole + H+ (R02133, EC 3.5.99.2). Catalysed by thiaminase (transcriptional activator TenA): tenA (NGM29_14210).
* 4-Amino-5-aminomethyl-2-methylpyrimidine => 4-Amino-5-hydroxymethyl-2-methylpyrimidine. 4-Amino-5-aminomethyl-2-methylpyrimidine + H2O <=> 4-Amino-5-hydroxymethyl-2-methylpyrimidine + Ammonia (R09993, EC 3.5.99.2). Catalysed by thiaminase (transcriptional activator TenA): tenA.

This pathway is Thiamine metabolism - Natronosalvus rutilus.
KEGG pathway sawl00730
Class: Metabolism > Metabolism of cofactors and vitamins
